Gut microbiome atlas model msp_1784: Reactions with no subsystem (part 2 of 3)
Organism: Prevotella jejuni (metagenomic species pangenome msp_1784)
518 reactions.

- 16 NADPH + Acetyl-CoA + 23 H+ + 8 Malonyl-CoA => 7 H2O + 16 NADP + 9 CoA + 8 CO2 + ocdca in the cytosol. b-ketoacyl synthetase (n-C18:0) (EC 2.3.1.41), no gene assigned.
- 15 NADPH + Acetyl-CoA + 22 H+ + 8 Malonyl-CoA => 7 H2O + 15 NADP + 9 CoA + 8 CO2 + octadecenoate in the cytosol. b-ketoacyl synthetase (n-C18:1) (EC 2.3.1.41), no gene assigned.
- 13 NADPH + Acetyl-CoA + 19 H+ + 7 Malonyl-CoA => 6 H2O + 13 NADP + 8 CoA + 7 CO2 + hexadecenoate in the cytosol. b-ketoacyl synthetase (n-C16:1) (EC 2.3.1.41), no gene assigned.
- Acetyl-CoA + Phosphinothricin <=> CoA + N-Acetylphinothricin in the cytosol. acetyl-CoA:phosphinothricin N-acetyltransferase (EC 2.3.1.183), no gene assigned.
- 54.613 H2O + 59.98 ATP + 0.001787 NAD + 4.5e-05 NADH + 0.000335 NADPH + 0.000112 NADP + 0.000168 CoA + 0.01128 NH3 + 0.000223 FAD + 0.000223 Pyridoxal phosphate + 0.000223 S-Adenosyl-L-methionine + 0.000279 Acetyl-CoA + 0.2557 L-Glutamate + 0.000223 Heme + 0.003008 Mn2+ + 0.5953 Glycine + 0.003008 Zn2+ + 0.4991 L-Alanine + 0.2091 GTP + 0.3334 L-Lysine + 0.2342 L-Aspartate + 0.000223 GSH + 0.00376 Sulfate + 0.2874 L-Arginine + 0.1298 CTP + 0.2557 L-Glutamine + 0.2097 L-Serine + 0.000223 TPP + 0.003008 Cu2+ + 0.1493 L-Methionine + 0.1401 UTP + 0.004512 Ca2+ + 0.05523 L-Tryptophan + 0.18 L-Phenylalanine + 0.134 L-Tyrosine + 3.1e-05 Malonyl-CoA + 9.8e-05 Succinyl-CoA + 0.08899 L-Cysteine + 0.000223 Tetrahydrofolate + 0.004512 Cl- + 0.4378 L-Leucine + 0.02481 dATP + 0.03327 Putrescine + 0.0921 L-Histidine + 0.000223 5-10-Methylenetetrahydrofolate + 0.2148 L-Proline + 0.2342 L-Asparagine + 0.003008 Co2+ + 0.4119 L-Valine + 0.2465 L-Threonine + 0.000223 10-Formyltetrahydrofolate + 0.000223 Chorismate + 0.000223 Riboflavin + 0.02561 dGTP + 0.007519 Mg + 0.006744 Spermidine + 0.2823 L-Isoleucine + 0.000223 5-Methyltetrahydrofolate + 0.02561 dCTP + 0.02481 TTP + 0.000223 Siroheme + 5.5e-05 Bactoprenyl diphosphate + 0.006767 Fe2+ + 0.006767 fe3 + 0.001345 two linked disacharide tripeptide murein units (uncrosslinked, middle of chain) + 0.000605 two disacharide linked murein units, tripeptide crosslinked tetrapeptide (A2pm->D-ala) (middle of chain) + 0.005381 two linked disacharide tetrapeptide murein units (uncrosslinked, middle of chain) + 0.005448 two disacharide linked murein units, tetrapeptide corsslinked tetrapeptide (A2pm->D-ala) (middle of chain) + 0.000673 three disacharide linked murein units (tetrapeptide crosslinked tetrapeptide (A2pm->D-ala) & tetrapeptide corsslinked tetrapeptide (A2pm->D-ala)) (middle of chain) => 59.81 ADP + 58.8062 Phosphate + 0.7498 PPi + 59.81 H+ + Biomass in the cytosol. Biomass_Bacteria, no gene assigned.
- H2O + Glycodeoxycholate <=> Glycine + Deoxycholate in the cytosol. Glycodeoxycholate amidohydrolase (EC 3.5.1.24), no gene assigned.
- Glycine + H+ + Lipoamide <=> CO2 + S-aminomethyldihydrolipoamide in the cytosol. glycine-cleavage complex (lipoamide), mitochondrial (EC 1.4.4.2), no gene assigned.
- Tetrahydrofolate + S-aminomethyldihydrolipoamide <=> NH3 + 5-10-Methylenetetrahydrofolate + Dihydrolipoamide in the cytosol. glycine-cleavage system (lipoamide) irreversible, mitochondrial (EC 2.1.2.10), no gene assigned.
- 5-10-Methylenetetrahydrofolate + FADH2 <=> FAD + 5-Methyltetrahydrofolate in the cytosol. 5-Methyltetrahyfrofolate:(acceptor) oxidoreductase (EC 1.5.1.20, 1.7.99.5), no gene assigned.
- 5-10-Methylenetetrahydrofolate + dUMP + FMNH2 <=> FMN + Tetrahydrofolate + dTMP in the cytosol. TMDSf (EC 2.1.1.45), no gene assigned.
- CoA + Pyruvate + FMN + H+ => CO2 + Acetyl-CoA + FMNH2 in the cytosol. PDH2 (EC 1.2.7.1), no gene assigned.
- NAD + Tetrahydrofolate => NADH + 3 H+ + Folate in the cytosol. 5,6,7,8-Tetrahydrofolate:NAD+ oxidoreductase (EC 1.5.1.3), no gene assigned.
- NADP + Tetrahydrofolate => NADPH + 3 H+ + Folate in the cytosol. 5,6,7,8-Tetrahydrofolate:NADP+ oxidoreductase (EC 1.5.1.3), no gene assigned.
- NAD + Dihydrolipoamide <=> NADH + H+ + Lipoamide in the cytosol. Dihydrolipoamide:NAD+ oxidoreductase (EC 1.8.1.4), no gene assigned.
- Glycine + H+ + L-Cysteine + D-Xylulose5-phosphate + O-Acetyl-L-homoserine => 3 H2O + CO2 + NH3 + Pyruvate + Acetate + GABA + 4-Methyl-5--2-phosphoethyl-thiazole in the cytosol. thiazole phosphate synthesis (xylulose 5-phosphate), yeast-specific, no gene assigned.
- H2O + Cystathionine <=> NH3 + Pyruvate + Homocysteine in the cytosol. Cystathionine L-homocysteine-lyase (deaminating) (EC 4.4.1.8), no gene assigned.
- TPP + ALCTT <=> Pyruvate + 2-Hydroxyethyl-ThPP in the cytosol. 2-Acetolactate pyruvate-lyase (carboxylating) (EC 2.2.1.6), no gene assigned.
- CoA + Pyruvate + Oxidizedferredoxin => CO2 + Acetyl-CoA + H+ + Reducedferredoxin in the cytosol. rxn05938 (EC 1.2.7.1), no gene assigned.
- NADP + H+ + Reducedferredoxin <=> NADPH + Oxidizedferredoxin in the cytosol. Ferredoxin:NADP+ oxidoreductase (EC 1.18.1.2), no gene assigned.
- 2 Oxidizedferredoxin + H2 => 2 H+ + 2 Reducedferredoxin in the cytosol. Reduced ferredoxin:H+ oxidoreductase (EC 1.12.7.2), no gene assigned.
- CO2 + H+ + Succinyl-CoA + Reducedferredoxin <=> CoA + 2-Oxoglutarate + Oxidizedferredoxin in the cytosol. 2-oxoglutarate synthase (rev) (EC 1.2.7.3), no gene assigned.
- 2-Oxoglutarate + 4-Hydroxy-L-glutamate <=> L-Glutamate + 4-Hydroxy-2-oxoglutarate in the cytosol. 4-Hydroxy-L-glutamate:2-oxoglutarate aminotransferase (EC 2.6.1.23, 2.6.1.1), no gene assigned.
- L-Glutamate + Aromatic oxo acid => 2-Oxoglutarate + 3 H+ + Aromatic amino acid in the cytosol. Aromatic-amino-acid:2-oxoglutarate aminotransferase (EC 2.6.1.57), no gene assigned.
- NADH + 2-Oxoglutarate + H+ => NAD + 2-Hydroxyglutarate in the cytosol. rxn11732 (EC 1.1.1.95), no gene assigned.
- L-Glutamate + H+ + L-3-Cyanoalanine => H2O + CO2 + gamma-Glutamyl-3-aminopropiononitrile in the cytosol. (5-Glutamyl)-peptide:amino-acid 5-glutamyltransferase (EC 2.3.2.2), no gene assigned.
- H2O + R-S-Glutathione <=> L-Glutamate + R-S-Alanylglycine in the cytosol. (5-Glutamyl)-peptide:amino-acid 5-glutamyltransferase (EC 2.3.2.2), no gene assigned.
- CoA + 2-Oxobutyrate + Oxidizedferredoxin <=> CO2 + H+ + Propionyl-CoA + Reducedferredoxin in the cytosol. 2-oxobutanoate:ferredoxin 2-oxidoreductase (CoA-propionylating) (EC 1.2.7.1, 1.2.7.2), no gene assigned.
- Pyruvate + dCTP <=> Phosphoenolpyruvate + dCDP in the cytosol. rxn90004 (EC 2.7.1.40), no gene assigned.
- Phosphoenolpyruvate + CDP => Pyruvate + CTP in the cytosol. CTP:pyruvate O2-phosphotransferase (EC 2.7.1.40), no gene assigned.
- Pyruvate + TTP <=> Phosphoenolpyruvate + dTDP in the cytosol. rxn90005 (EC 2.7.1.40), no gene assigned.
- UDP + Phosphoenolpyruvate => Pyruvate + UTP in the cytosol. UTP:pyruvate O2-phosphotransferase (EC 2.7.1.40), no gene assigned.
- UTP + D-fructose-6-phosphate => UDP + D-fructose-1,6-bisphosphate in the cytosol. UTP:D-fructose-6-phosphate 1-phosphotransferase (EC 2.7.1.11), no gene assigned.
- UTP + Sedoheptulose7-phosphate => UDP + Sedoheptulose 1,7-bisphosphate in the cytosol. UTP:Sedoheptulose 7-phosphate 1-phosphotransferase (EC 2.7.1.11), no gene assigned.
- Phosphoenolpyruvate + IDP => Pyruvate + ITP in the cytosol. ITP:pyruvate O2-phosphotransferase (EC 2.7.1.40), no gene assigned.
- ITP + D-fructose-6-phosphate => IDP + D-fructose-1,6-bisphosphate in the cytosol. ITP:D-fructose-6-phosphate 1-phosphotransferase (EC 2.7.1.11), no gene assigned.
- AMP + ITP <=> ADP + IDP in the cytosol. adentylate kinase (ITP) (EC 2.7.4.3), no gene assigned.
- ITP + Sedoheptulose7-phosphate => IDP + Sedoheptulose 1,7-bisphosphate in the cytosol. ITP:Sedoheptulose 7-phosphate 1-phosphotransferase (EC 2.7.1.11), no gene assigned.
- CTP + D-fructose-6-phosphate => CDP + D-fructose-1,6-bisphosphate in the cytosol. CTP:D-fructose-6-phosphate 1-phosphotransferase (EC 2.7.1.11), no gene assigned.
- CTP + Sedoheptulose7-phosphate => CDP + Sedoheptulose 1,7-bisphosphate in the cytosol. CTP:Sedoheptulose 7-phosphate 1-phosphotransferase (EC 2.7.1.11), no gene assigned.
- CTP + N-Acylneuraminate => PPi + CMP-N-acylneuraminate in the cytosol. CTP:N-acylneuraminate cytidylyltransferase (EC 2.7.7.43), no gene assigned.
- CTP + flavodoxin (reduced) <=> H2O + dCTP + flavodoxin (oxidized) in the cytosol. ribonucleoside-triphosphate reductase (CTP) (flavodoxin), no gene assigned.
- NADPH + H+ + flavodoxin (oxidized) <=> NADP + flavodoxin (reduced) in the cytosol. flavodoxin reductase (NADPH) (EC 1.18.1.2), no gene assigned.
- ATP + flavodoxin (reduced) <=> H2O + dATP + flavodoxin (oxidized) in the cytosol. ribonucleoside-triphosphate reductase (ATP) (flavodoxin), no gene assigned.
- H+ + dATP + 3-Phosphoglycerate <=> dADP + 1,3-Bisphospho-D-glycerate in the cytosol. rxn90003 (EC 2.7.2.3), no gene assigned.
- H+ + 3-Phosphoglycerate + dGTP <=> 1,3-Bisphospho-D-glycerate + dGDP in the cytosol. rxn90002 (EC 2.7.2.3), no gene assigned.
- CTP + Mevalonic acid => CDP + 5-phosphomevalonate in the cytosol. mevalonate kinase (ctp) (EC 2.7.1.36), no gene assigned.
- CTP + L-Cysteine + 4-phosphopantothenate => Phosphate + H+ + CDP + (R)-4'-Phosphopantothenoyl-L-cysteine in the cytosol. phosphopantothenate-cysteine ligase (EC 6.3.2.5), no gene assigned.
- 2-Oxobutyrate + 2-Hydroxyethyl-ThPP => TPP + 2-Aceto-2-hydroxybutanoate in the cytosol. (S)-2-Aceto-2-hydroxybutanoate pyruvate-lyase (carboxylating) (EC 2.2.1.6), no gene assigned.
- TPP + D-Xylulose5-phosphate <=> Glyceraldehyde3-phosphate + 2-(1,2-Dihydroxyethyl)-TPP in the cytosol. D-xylulose-5-phosphate:thiamin diphosphate (EC 2.2.1.1, 2.2.1.3), no gene assigned.
- TPP + Sedoheptulose7-phosphate <=> ribose-5-phosphate + 2-(1,2-Dihydroxyethyl)-TPP in the cytosol. D-Sedoheptulose-7-phosphate:thiamin diphosphate (EC 2.2.1.1), no gene assigned.
- 2 H2O + TPP => 2 Phosphate + 2 H+ + Thiamin in the cytosol. thiamin diphosphatase, extracellular (EC 3.1.3.2), no gene assigned.
- H2O + Taurodeoxycholate <=> Taurine + Deoxycholate in the cytosol. Taurodeoxycholate amidohydrolase (EC 3.5.1.24), no gene assigned.
- ATP + D-Fructose => ADP + D-fructose-6-phosphate in the cytosol. ATP:D-fructose 6-phosphotransferase (EC 2.7.1.1, 2.7.1.4), no gene assigned.
- PPi + D-fructose-6-phosphate => Phosphate + H+ + D-fructose-1,6-bisphosphate in the cytosol. Pyrophosphate:D-fructose-6-phosphate 1-phosphotransferase (EC 2.7.1.90), no gene assigned.
- D-glucose-6-phosphate <=> D-fructose-6-phosphate in the cytosol. D-Glucose-6-phosphate ketol-isomerase (EC 5.3.1.9), no gene assigned.
- D-mannose-6-phosphate <=> D-fructose-6-phosphate in the cytosol. D-Mannose-6-phosphate ketol-isomerase (EC 5.3.1.8), no gene assigned.
- NADP + trans-1,2-Dihydrobenzene-1,2-diol => NADPH + H+ + Catechol in the cytosol. trans-1,2-dihydrobenzene-1,2-diol:NADP+ oxidoreductase (EC 1.3.1.20), no gene assigned.
- Inositol 1-phosphate <=> D-glucose-6-phosphate in the cytosol. 1L-myo-Inositol-1-phosphate lyase (isomerizing) (EC 5.5.1.4), no gene assigned.
- H2O + Glycerophosphodiester => Alcohol + Glycerol-3-phosphate in the cytosol. Glycerophosphodiester glycerophosphohydrolase (EC 3.1.4.46), no gene assigned.
- H2O + Alcohol + R-S-S-R => 2 RSH + ROOH in the cytosol. thiol-containing-reductant:hydroperoxide oxidoreductase (EC 1.11.1.15), no gene assigned.
- 2 RSH + ROOH <=> H2O + ROH + R-S-S-R in the cytosol. thiol-containing-reductant:hydroperoxide oxidoreductase (EC 1.11.1.15), no gene assigned.
- H2O + Glycerone-phosphate => Phosphate + H+ + Glycerone in the cytosol. Glycerone phosphate phosphohydrolase (alkaline optimum) (EC 3.1.3.1), no gene assigned.
- Isobutyryl-CoA <=> Butyryl-CoA in the cytosol. 2-Methylpropanoyl-CoA CoA-carbonylmutase (EC 5.4.99.13), no gene assigned.
- H2O + sn-glycero-3-Phospho-1-inositol => Glycerol-3-phosphate + L-Inositol in the cytosol. sn-Glycero-3-phospho-1-inositol glycerophosphohydrolase (EC 3.1.4.44, 3.1.4.46), no gene assigned.
- H2O + Arylsulfate => Sulfate + H+ + Phenol in the cytosol. Phenol sulfate sulfohydrolase (EC 3.1.6.1), no gene assigned.
- H2O + S-Ribosylhomocysteine => D-Ribose + Homocysteine in the cytosol. S-(5-deoxy-D-ribos-5-yl)-L-homocysteine homocysteine-lyase (EC 4.4.1.21), no gene assigned.
- Citrate <=> Isocitrate in the cytosol. citrate hydro-lyase (EC 4.2.1.3), no gene assigned.
- H2O + Lactose-6-phosphate => Phosphate + H+ + LACT in the cytosol. Lactose 6-phosphate galactohydrolase (EC 3.2.1.23), no gene assigned.
- H2O + LACT => D-Glucose + Galactose in the cytosol. Lactose galactohydrolase (EC 3.2.1.108, 3.2.1.23), no gene assigned.
- Maltose + Maltohexaose <=> D-Glucose + Maltoheptaose in the cytosol. Amylomaltase (maltohexaose) (EC 2.4.1.25), no gene assigned.
- ATP + D-Glucose => ADP + beta-D-Glucose 6-phosphate in the cytosol. Glucokinase (EC 2.7.1.2), no gene assigned.
- H2O + alpha-Methyl-D-glucoside <=> D-Glucose + Methanol in the cytosol. beta-glucosidase (methyl-alpha-D-glucoside) (EC 3.2.1.21), no gene assigned.
- H2O + beta-Methylglucoside <=> D-Glucose + Methanol in the cytosol. beta-glucosidase (EC 3.2.1.21), no gene assigned.
- beta D-Galactose <=> Galactose in the cytosol. aldose-1-epimerase (EC 5.1.3.3), no gene assigned.
- H2O + Brachiose => 2 D-Glucose in the cytosol. Isomaltose 6-alpha-D-glucanohydrolase (EC 3.2.1.10), no gene assigned.
- H2O + N-Acetyl-O-acetylneuraminate => Acetate + H+ + Neu5Ac in the cytosol. N-Acyl-O-acetylneuraminate O-acetylesterase (EC 3.1.1.53), no gene assigned.
- H2O + N-Sulfo-D-glucosamine => Sulfate + GLUM in the cytosol. N-Sulfo-D-glucosamine sulfohydrolase (EC 3.10.1.1), no gene assigned.
- H2O + Pyrimidine 5'-nucleotide => 3 H+ + ribose-5-phosphate + Pyrimidine in the cytosol. Pyrimidine-5'-nucleotide phosphoribo(deoxyribo)hydrolase (EC 3.2.2.10), no gene assigned.
- Phosphate + H+ + Nebularine <=> Purine + Ribose 1-phosphate in the cytosol. Purine nucleoside:orthophosphate ribosyltransferase (EC 2.4.2.1), no gene assigned.
- NADPH + H+ + 5-Dehydroshikimate => NADP + Shikimate in the cytosol. Shikimate:NADP+ 5-oxidoreductase (EC 1.1.1.25), no gene assigned.
- H2O + 3-Lysolecithin => Carboxylic acid + H+ + Glycerophosphocholine in the cytosol. 2-Acyl-sn-glycero-3-phosphocholine acylhydrolase (EC 3.1.1.5), no gene assigned.
- H2O + D-O-Phosphoserine => Phosphate + H+ + D-Serine in the cytosol. D-O-Phosphoserine phosphohydrolase (EC 3.1.3.3), no gene assigned.
- H2O + NAD + 2-Propyn-1-al => NADH + 2 H+ + Propynoate in the cytosol. 2-Propyn-1-al:NAD+ oxidoreductase (EC 1.2.1.3), no gene assigned.
- NADP + 7,8-Dihydrobiopterin <=> NADPH + H+ + Sepiapterin in the cytosol. 7,8-Dihydrobiopterin:NADP+ oxidoreductase (EC 1.1.1.153), no gene assigned.
- dTDPglucose <=> dTDP-galactose in the cytosol. dTDPglucose 4-epimerase (EC 5.1.3.2), no gene assigned.
- H2O + 3'-Ribonucleotide => Phosphate + H+ + Ribonucleoside in the cytosol. 3'-Ribonucleotide phosphohydrolase (EC 3.1.3.6), no gene assigned.
- NADPH + O2 + H+ + N,N-Dimethylaniline => H2O + NADP + N,N-Dimethylaniline N-oxide in the cytosol. N,N-dimethylaniline,NADPH:oxygen oxidoreductase(N-oxide-forming) (EC 1.14.13.8), no gene assigned.
- H2O + L-methylmalonyl-CoA => CoA + H+ + Methylmalonate in the cytosol. rxn02425, no gene assigned.
- H2O + 2',3'-Cyclic nucleotide => Nucleoside 3'-phosphate in the cytosol. Nucleoside-2',3'-cyclic-phosphate 3'-nucleotidohydrolase (EC 3.1.4.16), no gene assigned.
- 4 NADPH + 2 H+ + Selenite => 3 H2O + 4 NADP + Selenide in the cytosol. Hydrogen selenide:NADP+ oxidoreductase (EC 1.8.1.2), no gene assigned.
- H2O + Galactosylglycerol => Glycerol + Galactose in the cytosol. Galactosylglycerol galactohydrolase (EC 3.2.1.23), no gene assigned.
- NAD + (S,S)-2,3-Butanediol <=> NADH + H+ + (S)-Acetoin in the cytosol. (S,S)-Butane-2,3-diol:NAD+ oxidoreductase (EC 1.1.1.76), no gene assigned.
- H2O + Digalactosylceramide => Galactose + Cerebroside in the cytosol. Digalactosylceramide galactohydrolase (EC 3.2.1.22), no gene assigned.
- H+ + L-Glutaminyl-peptide => NH3 + 5-Oxoprolyl-peptide in the cytosol. L-Glutaminyl-peptide gamma-gluramyltransferase (cyclizing) (EC 2.3.2.5), no gene assigned.
- H2O + N-Acetylmuramoyl-Ala <=> L-Alanine + N-Acetyl-D-muramoate in the cytosol. N-Acetylmuramoyl-Ala amidohydrolase (EC 3.5.1.28), no gene assigned.
- L-Alanine + GSH <=> Cys-Gly + 5-L-Glutamyl-L-alanine in the cytosol. g-glutamyltransferase (EC 2.3.2.2), no gene assigned.
- H2O + N-Acetylmuramoyl-Ala <=> L-Alanine + N-Acetylmuramate in the cytosol. N-Acetylmuramoyl-Ala amidohydrolase (EC 3.5.1.28), no gene assigned.
- Succinylbenzoyl-CoA => CoA + 1-4-Dihydroxy-2-naphthoate in the cytosol. O-Succinylbenzoyl-CoA 1,4-dihydroxy-2-naphthoate-lyase (EC 4.1.3.36), no gene assigned.
- H2O + Globoside => N-Acetyl-D-chondrosamine + Trihexosylceramide in the cytosol. Trihexosylceramide N-acetylhexosaminohydrolase (EC 3.2.1.52), no gene assigned.
- 3-Phospho-D-erythronate <=> H2O + Phosphoenol-4-deoxy-3-tetrulosonate in the cytosol. 3-Phospho-D-erythronate hydro-lyase (EC 4.2.1.11), no gene assigned.
- NADH + H+ + Androstanolone => NAD + Androstan-3alpha,17beta-diol in the cytosol. Androstan-3alpha,17beta-diol:NAD+ oxidoreductase (EC 1.1.1.53), no gene assigned.
- H2O + 1-Alkenylglycerophosphocholine => H+ + Glycerophosphocholine + Alkenate in the cytosol. 1-(1-Alkenyl)-sn-glycero-3-phosphocholine acylhydrolase (EC 3.1.1.5), no gene assigned.
- O2 + Methane + MPTP => Methanol + 1-Methyl-4-phenyl-1,2,3,6-tetrahydropyridine N-oxide in the cytosol. 1-methyl-4-phenyl-1,2,3,6-tetrahydropyridine,NADPH:oxygen (EC 1.14.13.8), no gene assigned.
- NADH + H+ + Adrenosterone => NAD + 4-Androsten-11beta-ol-3,17-dione in the cytosol. 11beta-Hydroxyandrost-4-ene-3,17-dione:NADP+ 11-oxidoreductase (EC 1.1.1.146), no gene assigned.
- H2O + ATP + Selenomethionine <=> Phosphate + PPi + Se-Adenosylselenomethionine in the cytosol. ATP:L-methione S-adenosyltransferase (EC 2.5.1.6), no gene assigned.
- NADPH + H+ + GDP-4-oxo-L-rhamnose => NADP + GDP-L-rhamnose in the cytosol. dTDP-6-deoxy-L-mannose:NADP+ 4-oxidoreductase (EC 1.1.1.133), no gene assigned.
- NAD + 5beta-Cholestane-3alpha,7alpha,26-triol <=> NADH + H+ + 3alpha,7alpha-Dihydroxy-5beta-cholestan-26-al in the cytosol. rxn03282 (EC 1.1.1.1), no gene assigned.
- H2O + NAD + 3alpha,7alpha-Dihydroxy-5beta-cholestan-26-al => NADH + 2 H+ + 3alpha,7alpha-Dihydroxy-5beta-cholestanate in the cytosol. 3alpha,7alpha-Dihydroxy-5beta-cholestan-26-al:NAD+ oxidoreductase (EC 1.2.1.3), no gene assigned.
- NADH + H+ + 5beta-Pregnane-3alpha,21-diol-11,20-dione => NAD + Tetrahydrocorticosterone in the cytosol. Tetrahydrocorticosterone:NADP+ 11-oxidoreductase (EC 1.1.1.146), no gene assigned.
- H2O + Selenocystathionine <=> NH3 + 2-Oxobutyrate + Selenocysteine in the cytosol. Selenocystathionine Lysteine-lyase (deaminating) (EC 4.4.1.1), no gene assigned.
- ATP + NH3 + Undecaprenyl-diphospho-N-acetylmuramoyl--N-acetylglucosamine-L-ala-D-glu-meso-2-6-diaminopimeloyl-D-ala-D-ala => ADP + Phosphate + H+ + Undecaprenyl-diphospho-N-acetylmuramoyl-(N-acetylglucosamine)-L-alanyl-D-glutaminyl-meso-2,6-diaminopimeloyl-D-alanyl-D-alanine in the cytosol. Undecaprenyl-diphospho-N-acetylmuramoyl-(N-acetylglucosamine)- (EC 6.3.1.2), no gene assigned.
- H2O + GA1 => Galactose + GA2 in the cytosol. Gal-beta1->3GalNAc-beta1->4Gal-beta1->4Glc-beta1->1'Cer (EC 3.2.1.23), no gene assigned.
- H2O + GA2 => N-Acetyl-D-chondrosamine + LacCer in the cytosol. beta-D-Galactosyl-1,4-beta-D-glucosylceramide (EC 3.2.1.52), no gene assigned.
- H2O + GQ1 => Neu5Ac + GT1b in the cytosol. Acylneuraminyl hydrolase (EC 3.2.1.18), no gene assigned.
- H2O + GT1b => Neu5Ac + GD1b in the cytosol. rxn03467 (EC 3.2.1.18), no gene assigned.
- trans-3-Chloro-2-propene-1-ol => 2 H+ + 3-Chloroallyl aldehyde in the cytosol. rxn03548 (EC 1.1.1.1), no gene assigned.
- H2O + 3-Chloroallyl aldehyde => 3 H+ + cis-3-Chloroacrylic acid in the cytosol. ADPglucose:sn-glycerol-3-phosphate 2-beta-D-glucosyltransferase (EC 1.2.1.3), no gene assigned.
- cis-3-Chloro-2-propene-1-ol => 2 H+ + 3-Chloroallyl aldehyde in the cytosol. rxn03549 (EC 1.1.1.1), no gene assigned.
- Isopentenyldiphosphate + all-trans-Hexaprenyl diphosphate => PPi + all-trans-Heptaprenyl diphosphate in the cytosol. trans-hexaprenyltranstransferase (EC 2.5.1.30), no gene assigned.
- Isopentenyldiphosphate + all-trans-Heptaprenyl diphosphate => PPi + Farnesylfarnesylgeraniol in the cytosol. rxn12008 (EC 2.5.1.-), no gene assigned.
- Isopentenyldiphosphate + Farnesylfarnesylgeraniol => PPi + Solanesyl diphosphate in the cytosol. (E)-octaprenyl-diphosphate:isopentenyl-diphosphate (EC 2.5.1.11), no gene assigned.
- Isopentenyldiphosphate + Solanesyl diphosphate => PPi + all trans Decaprenyl diphosphate in the cytosol. (E)-nonaprenyl-diphosphate:isopentenyl-diphosphatenonaprenyltranstransferase (EC 2.5.1.-), no gene assigned.
- Isopentenyldiphosphate + all trans Decaprenyl diphosphate => PPi + Bactoprenyl diphosphate in the cytosol. di-trans,poly-cis-decaprenyl-diphosphate:isopentenyl-diphosphate (EC 2.5.1.31), no gene assigned.
- Undecaprenyl-diphospho-N-acetylmuramoyl--N-acetylglucosamine-L-ala-D-glu-meso-2-6-diaminopimeloyl-D-ala-D-ala + two linked disacharide pentapeptide murein units (uncrosslinked, middle of chain) <=> Bactoprenyl diphosphate + three linked disacharide pentapeptide murein units (uncrosslinked, middle of chain) in the cytosol. murein polymerizing transglycosylase 2 (three linked units), no gene assigned.
- three linked disacharide pentapeptide murein units (uncrosslinked, middle of chain) <=> 2 D-Alanine + three disacharide linked murein units (pentapeptide crosslinked tetrapeptide (A2pm->D-ala) tetrapeptide corsslinked tetrapeptide (A2pm->D-ala)) (middle of chain) in the cytosol. murein crosslinking transpeptidase 1A:(A2pm->D-ala) (periplasm), no gene assigned.
- H2O + two disacharide linked murein units, pentapeptide crosslinked tetrapeptide (A2pm->D-ala) (middle of chain) <=> D-Alanine + two disacharide linked murein units, tetrapeptide corsslinked tetrapeptide (A2pm->D-ala) (middle of chain) in the cytosol. murein D,D-carboxypeptidase (murein5px4p) (periplasm) (EC 3.4.16.4), no gene assigned.
- H2O + three disacharide linked murein units (pentapeptide crosslinked tetrapeptide (A2pm->D-ala) tetrapeptide corsslinked tetrapeptide (A2pm->D-ala)) (middle of chain) <=> D-Alanine + three disacharide linked murein units (tetrapeptide crosslinked tetrapeptide (A2pm->D-ala) & tetrapeptide corsslinked tetrapeptide (A2pm->D-ala)) (middle of chain) in the cytosol. murein D,D-carboxypeptidase (murein5px4px4p) (periplasm) (EC 3.4.16.4), no gene assigned.
- H2O + two linked disacharide pentapeptide murein units (uncrosslinked, middle of chain) <=> D-Alanine + two linked disacharide pentapeptide and tetrapeptide murein units (uncrosslinked, middle of chain) in the cytosol. murein D,D-carboxypeptidase (murein5p5p) (periplasm) (EC 3.4.16.4), no gene assigned.
- H2O + two linked disacharide pentapeptide and tetrapeptide murein units (uncrosslinked, middle of chain) <=> D-Alanine + two linked disacharide tetrapeptide murein units (uncrosslinked, middle of chain) in the cytosol. murein D,D-carboxypeptidase (murein5p4p) (periplasm) (EC 3.4.16.4), no gene assigned.
- H2O + two linked disacharide pentapeptide and tripeptide murein units (uncrosslinked, middle of chain) <=> D-Alanine + two linked disacharide tetrapeptide and tripeptide murein units (uncrosslinked, middle of chain) in the cytosol. murein D,D-carboxypeptidase (murein5p3p) (periplasm) (EC 3.4.16.4), no gene assigned.
- H2O + two linked disacharide tetrapeptide and tripeptide murein units (uncrosslinked, middle of chain) <=> D-Alanine + two linked disacharide tripeptide murein units (uncrosslinked, middle of chain) in the cytosol. murein L,D-carboxypeptidase (murein4p3p) (periplasm) (EC 3.4.17.13), no gene assigned.
- H2O + two disacharide linked murein units, pentapeptide crosslinked tetrapeptide (A2pm->D-ala) (middle of chain) <=> two linked disacharide pentapeptide and tetrapeptide murein units (uncrosslinked, middle of chain) in the cytosol. murein D,D-endopeptidase (murein5px4p) (periplasm), no gene assigned.
- Undecaprenylphosphate + UDP-N-acetylmuramoyl-L-alanyl-D-glutamyl-L-lysyl-D-alanyl-D-alanine <=> UMP + N-acetylmuramoyl-L-alanyl-D-glutamyl-L-lysyl-D-alanyl-D-alanine-diphosphoundecaprenol in the cytosol. UDPMurAc(oyl-L-Ala-D-gamma-Glu-L-Lys-D-Ala-D-Ala):undecaprenyl- (EC 2.7.8.13), no gene assigned.
- UDP-N-acetylglucosamine + N-acetylmuramoyl-L-alanyl-D-glutamyl-L-lysyl-D-alanyl-D-alanine-diphosphoundecaprenol <=> UDP + Undecaprenyl-diphospho-N-acetylmuramoyl-(N-acetylglucosamine)-L-alanyl-D-glutamyl-L-lysyl-D-alanyl-D-alanine in the cytosol. UDP-N-acetylglucosamine-N-acetylmuramyl-(pentapeptide)pyrophosphoryl-undecaprenol N-acetylglucosamine transferase (EC 2.4.1.227), no gene assigned.
- ATP + NH3 + Undecaprenyl-diphospho-N-acetylmuramoyl-(N-acetylglucosamine)-L-alanyl-D-glutamyl-L-lysyl-D-alanyl-D-alanine => ADP + Phosphate + H+ + Undecaprenyl-diphospho-N-acetylmuramoyl-(N-acetylglucosamine)-L-alanyl-D-glutaminyl-L-lysyl-D-alanyl-D-alanine in the cytosol. Undecaprenyl-diphospho-N-acetylmuramoyl-(N-acetylglucosamine)- (EC 6.3.1.2), no gene assigned.
- NADH + 2 O2 + 2 NO => NAD + H+ + 2 Nitrate in the cytosol. nitric oxide, NAD(P)H2:oxygen oxidoreductase (EC 1.14.12.17), no gene assigned.
- NADPH + 2 O2 + 2 NO => NADP + H+ + 2 Nitrate in the cytosol. nitric oxide, NADPH2:oxygen oxidoreductase (EC 1.14.12.17), no gene assigned.
- S-Adenosyl-L-methionine + trans-Aconitate => S-Adenosyl-homocysteine + (E)-3-(Methoxycarbonyl)pent-2-enedioate in the cytosol. S-adenosyl-L-methionine:(E)-prop-1-ene-1,2,3-tricarboxylate (EC 2.1.1.144), no gene assigned.
- 2 S-Adenosyl-L-methionine + UroporphyrinogenIII <=> 2 S-Adenosyl-homocysteine + 4 H+ + Sirohydrochlorin in the cytosol. uroporphyrinogen methyltransferase (EC 2.1.1.107), no gene assigned.
- Fe2+ + Sirohydrochlorin <=> 2 H+ + Siroheme in the cytosol. sirohydrochlorin ferrochelatase, no gene assigned.
- NADPH + H+ + 2-Aminomalonate semialdehyde => NADP + L-Serine in the cytosol. L-serine:NADP+ 3-oxidoreductase (EC 1.1.1.276), no gene assigned.
- ATP + L-Serine + 2,3-Dihydroxybenzoate => ADP + Phosphate + H+ + 2,3-Dihydroxy-N-benzoyl-L-serine in the cytosol. 2,3-Dihydroxybenzoate:L-serine ligase (EC 6.3.2.14), no gene assigned.
- ATP + L-Serine + 2,3-Dihydroxybenzoate => PPi + AMP + 2,3-Dihydroxy-N-benzoyl-L-serine in the cytosol. 2,3-Dihydroxybenzoate:L-serine ligase (EC 6.3.2.14), no gene assigned.
- L-Serine + CDP-diacylglycerol => CMP + phosphatidylserine (Ecoli) in the cytosol. Phosphatidylserine syntase (Ecoli) (EC 2.7.8.8), no gene assigned.
- H+ + phosphatidylserine (Ecoli) => CO2 + Phosphatidylethanolamine (Ecoli) in the cytosol. Phosphatidylserine decarboxylase (Ecoli) (EC 4.1.1.65), no gene assigned.
- dTDP-4-oxo-6-deoxy-D-glucose <=> dTDP-3-oxo-6-deoxy-D-glucose in the cytosol. rxn04286, no gene assigned.
- NADPH + H+ + GDP-4-keto-6-L-deoxygalactose => NADP + GDP-L-fucose in the cytosol. rxn04866 (EC 1.1.1.271), no gene assigned.
- GDP-L-fucose + beta-D-Galactosyl-R <=> GDP + alpha-L-Fucosyl-1,2-beta-D-galactosyl-R in the cytosol. GDP-L-fucose:beta-D-galactosyl-R 2-fucosyltransferase (EC 2.4.1.69), no gene assigned.
- H2O + 5'-Ribonucleotide => Phosphate + H+ + Ribonucleoside in the cytosol. 5'-ribonucleotide phosphohydrolase (EC 3.1.3.5), no gene assigned.
- 10 NADPH + 14 H+ + 5 Malonyl-CoA + Isobutyryl-CoA => 4 H2O + 10 NADP + 6 CoA + 5 CO2 + fa1 in the cytosol. KAS1 (EC 2.3.1.41), no gene assigned.
- ATP + CoA + H+ + fa1 => PPi + AMP + fa1coa in the cytosol. FACOAL140(ISO) (EC 6.2.1.3), no gene assigned.
- ATP + CoA + H+ + fa1 => PPi + AMP + Iso-C14:0 CoA in the cytosol. fatty-acid--CoA ligase (Iso-C14:0) (EC 6.2.1.3), no gene assigned.
- 12 NADPH + 17 H+ + 6 Malonyl-CoA + Isovaleryl-CoA => 5 H2O + 12 NADP + 7 CoA + 6 CO2 + fa11 in the cytosol. KAS11 (EC 2.3.1.41), no gene assigned.
- ATP + CoA + H+ + fa11 => PPi + AMP + fa11coa in the cytosol. FACOAL170(ISO) (EC 6.2.1.3), no gene assigned.
- ATP + CoA + H+ + fa11 => PPi + AMP + Iso-C17:0 CoA in the cytosol. fatty-acid--CoA ligase (Iso-C17:0) (EC 6.2.1.3), no gene assigned.
- 12 NADPH + 17 H+ + 6 Malonyl-CoA + 2-Methylbutyryl-CoA => 5 H2O + 12 NADP + 7 CoA + 6 CO2 + fa12 in the cytosol. KAS12 (EC 2.3.1.41), no gene assigned.
- ATP + CoA + H+ + fa12 => PPi + AMP + fa12coa in the cytosol. FACOAL170(anteiso) (EC 6.2.1.3), no gene assigned.
- ATP + CoA + H+ + fa12 => PPi + AMP + Anteiso-C17:0 CoA in the cytosol. fatty-acid--CoA ligase (anteiso-C17:0) (EC 6.2.1.3), no gene assigned.
- 10 NADPH + 14 H+ + 5 Malonyl-CoA + Isovaleryl-CoA => 4 H2O + 10 NADP + 6 CoA + 5 CO2 + fa3 in the cytosol. KAS3 (EC 2.3.1.41), no gene assigned.
- ATP + CoA + H+ + fa3 => PPi + AMP + fa3coa in the cytosol. FACOAL150(ISO) (EC 6.2.1.3), no gene assigned.
- ATP + CoA + H+ + fa3 => PPi + AMP + Iso-C15:0 CoA in the cytosol. fatty-acid--CoA ligase (Iso-C15:0) (EC 6.2.1.3), no gene assigned.
- 10 NADPH + 14 H+ + 5 Malonyl-CoA + 2-Methylbutyryl-CoA => 4 H2O + 10 NADP + 6 CoA + 5 CO2 + fa4 in the cytosol. KAS4 (EC 2.3.1.41), no gene assigned.
- ATP + CoA + H+ + fa4 => PPi + AMP + fa4coa in the cytosol. FACOAL150(anteiso) (EC 6.2.1.3), no gene assigned.
- ATP + CoA + H+ + fa4 => PPi + AMP + Anteiso-C15:0 CoA in the cytosol. fatty-acid--CoA ligase (anteiso-C15:0) (EC 6.2.1.3), no gene assigned.
- 12 NADPH + 17 H+ + 6 Malonyl-CoA + Isobutyryl-CoA => 5 H2O + 12 NADP + 7 CoA + 6 CO2 + fa6 in the cytosol. KAS6 (EC 2.3.1.41), no gene assigned.
- ATP + CoA + H+ + fa6 => PPi + AMP + fa6coa in the cytosol. FACOAL160(ISO) (EC 6.2.1.3), no gene assigned.
- ATP + CoA + H+ + fa6 => PPi + AMP + Iso-C16:0 CoA in the cytosol. fatty-acid--CoA ligase (Iso-C16:0) (EC 6.2.1.3), no gene assigned.
- H2O2 + 2 Cl- + 2 RH <=> 2 H2O + 2 RCl in the cytosol. Chloride:hydrogen-peroxide oxidoreductase (EC 1.11.1.10), no gene assigned.
- H2O2 + Cl- + RH <=> 2 H2O + RCl in the cytosol. chloride:hydrogen-peroxide oxidoreductase (EC 1.11.1.10), no gene assigned.
- H2O + NAD + RCHO => NADH + Carboxylic acid + 2 H+ in the cytosol. Aldehyde:NAD+ oxidoreductase (EC 1.2.1.3), no gene assigned.
- H2O + 3-Acylpyruvate => Pyruvate + Carboxylic acid + H+ in the cytosol. 3-Acylpyruvate acylhydrolase (EC 3.7.1.5), no gene assigned.
- NADH + H+ + Ketone => NAD + Secondary alcohol in the cytosol. Secondary_alcohol:NAD+ oxidoreductase (EC 1.1.1.1), no gene assigned.
- H2O + Phosphate monoester => Phosphate + Alcohol + H+ in the cytosol. Orthophosphoric-monoester phosphohydrolase (alkaline optimum) (EC 3.1.3.1, 3.1.3.2), no gene assigned.
- 2 NADH + H+ + L-Histidine => H2O + 2 NAD + L-Histidinal in the cytosol. L-Histidinal:NAD+ oxidoreductase (EC 1.1.1.23), no gene assigned.
- 2 H2O + Lecithin => 2 Carboxylic acid + 2 H+ + Glycerophosphocholine in the cytosol. 2-Lysophosphatidylcholine acylhydrolase (EC 3.1.1.5), no gene assigned.
- O2 + (S)-2-Hydroxyacid => H2O2 + 2-Oxo acid in the cytosol. (S)-2-Hydroxy-acid:oxygen 2-oxidoreductase (EC 1.1.3.15), no gene assigned.
- NADH + NH3 + 2-Oxo acid => H2O + NAD + alpha-Amino acid in the cytosol. rxn05778 (EC 1.4.1.1, 1.4.1.2, 1.4.1.3, 1.4.1.4, 1.4.1.5, 1.4.1.7, 1.4.1.8, 1.4.1.9, 1.4.1.10, 1.4.1.12, 1.4.1.15, 1.4.1.19, 1.4.1.20), no gene assigned.
- NADPH + NH3 + 2-Oxo acid => H2O + NADP + alpha-Amino acid in the cytosol. rxn05779 (EC 1.4.1.1, 1.4.1.2, 1.4.1.3, 1.4.1.4, 1.4.1.5, 1.4.1.7, 1.4.1.8, 1.4.1.9, 1.4.1.10, 1.4.1.12, 1.4.1.15, 1.4.1.19, 1.4.1.20), no gene assigned.
- NADH + H+ + trans-2,3-Dehydroacyl-[acyl-carrier protein] => NAD + Acyl-[acyl-carrier protein] in the cytosol. acyl-[acyl-carrier-protein]:NAD+ oxidoreductase (EC 1.3.1.9), no gene assigned.
- NADPH + H+ + trans-2,3-Dehydroacyl-[acyl-carrier protein] => NADP + Acyl-[acyl-carrier protein] in the cytosol. Acyl-[acyl-carrier protein]:NADP+ oxidoreductase (A-specific) (EC 1.3.1.10, 1.3.1.39), no gene assigned.
- NADH + H+ + Q => NAD + QH2 in the cytosol. NADH:ubiquinone oxidoreductase (EC 1.6.5.3), no gene assigned.
- H2O + Protein tyrosine phosphate => Phosphate + H+ + Protein tyrosine in the cytosol. Protein-tyrosine-phosphate phosphohydrolase (EC 3.1.3.48), no gene assigned.
- H2O + 1,2-Diacyl-sn-glycerol => Carboxylic acid + H+ + 2-Glyceride in the cytosol. 1,2-Diacyl-sn-glycerol acylhydrolase (EC 3.1.1.3), no gene assigned.